Regulon: Sobic.006G059800 targets (part 3 of 3)
Species: Sorghum bicolor
Database: PlantRegMap
Method: promoter scan with the factor's binding motif, no further support

Genes with the motif in their promoter, continued:
Sobic.005G018500, Sobic.008G090600, Sobic.008G084401, Sobic.003G067800, Sobic.003G388100, Sobic.006G021200, Sobic.006G085100, Sobic.009G109300, Sobic.006G069766, Sobic.010G046100, Sobic.002G200900, Sobic.003G310000, Sobic.007G200600, Sobic.004G071050, Sobic.003G076700, Sobic.010G279300, Sobic.004G313000, Sobic.007G161100, Sobic.001G293500, Sobic.008G191700, Sobic.009G088600, Sobic.007G158400, Sobic.010G009300, Sobic.010G232500, Sobic.001G090700,
Sobic.010G034500, Sobic.002G139800, Sobic.009G228000, Sobic.001G237100, Sobic.005G025500, Sobic.004G269300, Sobic.001G485000, Sobic.004G315000, Sobic.009G007600, Sobic.001G039000, Sobic.010G140300, Sobic.004G071750, Sobic.003G052700, Sobic.003G242300, Sobic.001G017700, Sobic.004G160400, Sobic.001G472200, Sobic.002G182601, Sobic.003G236200, Sobic.002G037600, Sobic.010G180800, Sobic.003G298700, Sobic.007G147400, Sobic.008G149500, Sobic.005G023100,
Sobic.007G077832, Sobic.010G042000, Sobic.003G138600, Sobic.007G184001, Sobic.005G073200, Sobic.002G114100, Sobic.003G271500, Sobic.001G341600, Sobic.004G293400, Sobic.001G018700, Sobic.002G108900, Sobic.008G093900, Sobic.007G015400, Sobic.009G240500, Sobic.001G325700, Sobic.003G015900, Sobic.010G175400, Sobic.004G246100, Sobic.003G133800, Sobic.007G143700, Sobic.005G027840, Sobic.004G130900, Sobic.004G067000, Sobic.005G132600, Sobic.002G388800,
Sobic.007G143800, Sobic.002G401301, Sobic.003G147900, Sobic.007G096600, Sobic.002G300850, Sobic.009G026500, Sobic.010G273200, Sobic.003G298400, Sobic.010G256300, Sobic.008G062000, Sobic.005G047500, Sobic.009G078200, Sobic.008G030501, Sobic.006G144700, Sobic.004G117900, Sobic.001G536700, Sobic.004G202200, Sobic.005G201501, Sobic.003G175950, Sobic.006G040101, Sobic.002G063400, Sobic.004G315800, Sobic.005G077933, Sobic.002G227400, Sobic.009G023700,
Sobic.003G212700, Sobic.009G079400, Sobic.002G035800, Sobic.006G130900, Sobic.009G237100, Sobic.009G001500, Sobic.007G048900, Sobic.008G103900, Sobic.006G167300, Sobic.008G035800, Sobic.002G307000, Sobic.001G400000, Sobic.001G181900, Sobic.003G336500, Sobic.009G007700, Sobic.001G398300, Sobic.005G142800, Sobic.006G180200, Sobic.006G039000, Sobic.002G392500, Sobic.001G183550, Sobic.003G279000, Sobic.002G092300, Sobic.003G137300, Sobic.004G287800,
Sobic.005G011000, Sobic.010G112000, Sobic.002G286632, Sobic.003G442100, Sobic.005G209800, Sobic.002G039800, Sobic.006G270700, Sobic.001G018000, Sobic.007G001200, Sobic.001G456200, Sobic.006G022400, Sobic.001G372900, Sobic.001G312500, Sobic.009G165900, Sobic.009G089200, Sobic.009G026300, Sobic.001G439850, Sobic.001G085300, Sobic.002G073900, Sobic.001G501100, Sobic.009G107200, Sobic.001G530600, Sobic.010G105701, Sobic.001G388700, Sobic.008G144000,
Sobic.001G444600, Sobic.010G247800, Sobic.004G307100, Sobic.004G266200, Sobic.003G399166, Sobic.003G256800, Sobic.001G092800, Sobic.005G075500, Sobic.007G060100, Sobic.010G026400, Sobic.007G198800, Sobic.001G322500, Sobic.010G097500, Sobic.005G201400, Sobic.010G073500, Sobic.002G270200, Sobic.002G046300, Sobic.008G098600, Sobic.002G034500, Sobic.001G088300, Sobic.002G136300, Sobic.002G358500, Sobic.003G292200, Sobic.002G235600, Sobic.002G105400,
Sobic.004G186200, Sobic.006G058000, Sobic.002G163700, Sobic.002G185900, Sobic.007G053700, Sobic.002G370000, Sobic.001G016200, Sobic.010G012001, Sobic.001G283800, Sobic.003G248901, Sobic.007G073750, Sobic.002G305900, Sobic.009G188600, Sobic.001G380200, Sobic.009G077700, Sobic.001G212800, Sobic.010G155300, Sobic.003G438900, Sobic.002G369701, Sobic.010G150200, Sobic.007G009400, Sobic.007G081200, Sobic.010G151200, Sobic.002G184300, Sobic.002G031900,
Sobic.009G126800, Sobic.001G171500, Sobic.008G149200, Sobic.003G284500, Sobic.008G023100, Sobic.002G106000, Sobic.005G157300, Sobic.002G220100, Sobic.001G377700, Sobic.009G080900, Sobic.007G152101, Sobic.004G297400, Sobic.002G098300, Sobic.003G368800, Sobic.003G366200, Sobic.002G247700, Sobic.009G052901, Sobic.003G134700, Sobic.001G153200, Sobic.003G008600, Sobic.009G066900, Sobic.009G183700, Sobic.010G174100, Sobic.001G400601, Sobic.008G175600,
Sobic.010G256400, Sobic.005G187400, Sobic.003G023100, Sobic.007G017500, Sobic.005G090100, Sobic.001G135400, Sobic.009G192600, Sobic.002G016700, Sobic.005G196900, Sobic.008G154400, Sobic.002G332750, Sobic.007G120800, Sobic.007G226300, Sobic.007G105900, Sobic.005G080200, Sobic.007G183400, Sobic.006G034250, Sobic.006G183301, Sobic.009G070950, Sobic.010G186000, Sobic.004G257350, Sobic.006G088500, Sobic.007G086500, Sobic.003G241100, Sobic.003G319700,
Sobic.007G087900, Sobic.003G445100, Sobic.008G175200, Sobic.009G054200, Sobic.004G261100, Sobic.002G350400, Sobic.002G281700, Sobic.009G206100, Sobic.001G032700, Sobic.002G144400, Sobic.008G096200, Sobic.002G029700, Sobic.009G034200, Sobic.002G426501, Sobic.008G136200, Sobic.005G171900, Sobic.005G078200, Sobic.007G217800, Sobic.010G261600, Sobic.007G014200, Sobic.001G041800, Sobic.007G106800, Sobic.003G286100, Sobic.004G165400, Sobic.009G198350,
Sobic.009G076200, Sobic.010G194300, Sobic.002G418000, Sobic.002G035700, Sobic.007G074400, Sobic.001G217400, Sobic.010G111000, Sobic.004G092600, Sobic.008G064250, Sobic.004G304550, Sobic.004G034900, Sobic.006G010900, Sobic.010G271100, Sobic.005G207100, Sobic.002G413600, Sobic.004G096801, Sobic.002G128750, Sobic.001G177700, Sobic.004G007400, Sobic.003G027600, Sobic.005G001400, Sobic.001G291800, Sobic.006G038000, Sobic.010G186500, Sobic.003G020400,
Sobic.010G153700, Sobic.003G090700, Sobic.001G336400, Sobic.008G118050, Sobic.004G182201, Sobic.004G077200, Sobic.004G041200, Sobic.009G086900, Sobic.003G060900, Sobic.005G145300, Sobic.004G177700, Sobic.009G110500, Sobic.002G242100, Sobic.009G003400, Sobic.009G033000, Sobic.003G377000, Sobic.010G248100, Sobic.009G024800, Sobic.001G339600, Sobic.004G039500, Sobic.001G543400, Sobic.003G256900, Sobic.008G146000, Sobic.005G099300, Sobic.009G138100,
Sobic.001G050500, Sobic.003G182800, Sobic.009G164000, Sobic.010G258600, Sobic.002G206900, Sobic.010G064000, Sobic.007G116150, Sobic.003G039400, Sobic.006G125400, Sobic.001G121200, Sobic.010G043300, Sobic.001G247000, Sobic.006G037150, Sobic.003G252600, Sobic.002G368800, Sobic.005G133350, Sobic.009G249100, Sobic.005G196000, Sobic.007G090448, Sobic.002G194800, Sobic.003G374150, Sobic.001G512666, Sobic.010G090800, Sobic.004G356800, Sobic.005G197000,
Sobic.008G139400, Sobic.001G181800, Sobic.007G134260, Sobic.002G324300, Sobic.001G266400, Sobic.003G198701, Sobic.004G073166, Sobic.003G267200, Sobic.005G163301, Sobic.003G165101, Sobic.004G221500, Sobic.004G359300, Sobic.009G125700, Sobic.002G027700, Sobic.004G085600, Sobic.009G054700, Sobic.002G037200, Sobic.002G291200, Sobic.002G303800, Sobic.001G108800, Sobic.008G095100, Sobic.002G202000, Sobic.008G069901, Sobic.001G393401, Sobic.008G153600,
Sobic.002G311300, Sobic.007G063700, Sobic.007G167950, Sobic.008G144300, Sobic.002G317100, Sobic.004G332800, Sobic.008G061701, Sobic.009G029600, Sobic.007G146800, Sobic.002G059100, Sobic.004G117000, Sobic.006G073001, Sobic.007G176600, Sobic.003G394801, Sobic.008G100201, Sobic.010G265500, Sobic.009G043400, Sobic.002G033600, Sobic.006G089200, Sobic.002G372500, Sobic.002G425000, Sobic.008G016500, Sobic.009G240200, Sobic.002G181600, Sobic.002G240000,
Sobic.005G005000, Sobic.005G208801, Sobic.001G440200, Sobic.001G317500, Sobic.008G038700, Sobic.004G173900, Sobic.004G099050, Sobic.003G109766, Sobic.001G186925, Sobic.003G038800, Sobic.005G058200, Sobic.001G032200, Sobic.008G048600, Sobic.009G233700, Sobic.001G016000, Sobic.003G068500, Sobic.009G154400, Sobic.004G129300, Sobic.005G114600, Sobic.007G093201, Sobic.006G202000, Sobic.001G154000, Sobic.001G491500, Sobic.008G041700, Sobic.003G032450,
Sobic.002G222000, Sobic.002G181700, Sobic.002G124900, Sobic.001G016350, Sobic.002G266200, Sobic.008G159100, Sobic.001G489500, Sobic.004G179500, Sobic.003G350600, Sobic.005G070101, Sobic.002G176100, Sobic.001G044700, Sobic.002G414600, Sobic.010G253300, Sobic.010G189432, Sobic.004G265600, Sobic.007G137100, Sobic.009G117700, Sobic.003G255700, Sobic.003G112900, Sobic.007G145700, Sobic.006G127300, Sobic.008G060100, Sobic.004G214200, Sobic.002G293600,
Sobic.005G040100, Sobic.001G514500, Sobic.006G022200, Sobic.008G119400, Sobic.002G055100, Sobic.004G025300, Sobic.004G185600, Sobic.002G351200, Sobic.004G359500, Sobic.001G334100, Sobic.002G379600, Sobic.002G323400, Sobic.005G088900, Sobic.004G207700, Sobic.001G272100, Sobic.008G041800, Sobic.001G498600, Sobic.002G313700, Sobic.001G005300, Sobic.007G039001, Sobic.005G152300, Sobic.004G304900, Sobic.002G101200, Sobic.005G184300, Sobic.002G095300,
Sobic.009G080400, Sobic.007G077600, Sobic.003G290800, Sobic.007G154200, Sobic.002G265166, Sobic.001G149201, Sobic.003G219300, Sobic.003G433600, Sobic.008G069100, Sobic.002G245700, Sobic.005G195600, Sobic.008G058400, Sobic.006G144800, Sobic.004G227300, Sobic.004G285450, Sobic.007G019200, Sobic.001G135950, Sobic.010G184800, Sobic.004G189600, Sobic.003G195000, Sobic.001G325600, Sobic.003G125751, Sobic.003G205600, Sobic.005G210300, Sobic.004G064900,
Sobic.003G151000, Sobic.002G279700, Sobic.K002400, Sobic.002G421000, Sobic.008G025200, Sobic.007G097550, Sobic.004G087050, Sobic.008G056900, Sobic.001G370750, Sobic.001G142400, Sobic.003G407001, Sobic.009G237700, Sobic.007G138100, Sobic.001G243800, Sobic.002G073200, Sobic.007G071300, Sobic.001G075800, Sobic.002G325400, Sobic.002G003900, Sobic.010G184400, Sobic.005G108501, Sobic.005G103100, Sobic.002G318100, Sobic.010G263001, Sobic.004G188900,
Sobic.003G104000, Sobic.001G182850, Sobic.001G504600, Sobic.002G311100, Sobic.006G163700, Sobic.010G246000, Sobic.002G191300, Sobic.003G404500, Sobic.009G035000, Sobic.001G168000, Sobic.003G110932, Sobic.002G414500, Sobic.008G025550, Sobic.003G415500, Sobic.010G003100, Sobic.009G163600, Sobic.001G364700, Sobic.003G396400, Sobic.003G300000, Sobic.003G025500, Sobic.002G128400, Sobic.K004500, Sobic.001G218200, Sobic.006G223700, Sobic.001G485700,
Sobic.004G056600, Sobic.006G173100, Sobic.010G034600, Sobic.010G074000, Sobic.001G138200, Sobic.007G132600, Sobic.009G133400, Sobic.009G163100, Sobic.003G338600, Sobic.010G081200, Sobic.002G304600, Sobic.001G360900, Sobic.001G098200, Sobic.003G122500, Sobic.001G381500, Sobic.002G049700, Sobic.003G281800, Sobic.001G540300, Sobic.008G077400, Sobic.002G059700, Sobic.001G096200, Sobic.004G146600, Sobic.010G090850, Sobic.006G158600, Sobic.007G008400,
Sobic.002G060700, Sobic.010G001200, Sobic.008G080700, Sobic.009G219800, Sobic.006G281200, Sobic.003G016300, Sobic.010G163900, Sobic.001G279300, Sobic.008G091400, Sobic.009G130500, Sobic.007G017200, Sobic.008G081150, Sobic.007G158100, Sobic.002G228600, Sobic.004G143550, Sobic.009G031100, Sobic.005G064500, Sobic.010G269950, Sobic.007G090200, Sobic.002G172800, Sobic.003G092800, Sobic.005G139400, Sobic.002G207700, Sobic.009G073500, Sobic.001G242600,
Sobic.005G142101, Sobic.006G261500, Sobic.005G030850, Sobic.010G194001, Sobic.007G044300, Sobic.002G123100, Sobic.005G026100, Sobic.002G283400, Sobic.003G029500, Sobic.002G184450, Sobic.001G413400, Sobic.007G076800, Sobic.009G139500, Sobic.009G058500, Sobic.008G113400, Sobic.010G167601, Sobic.002G385000, Sobic.004G184101, Sobic.005G009100, Sobic.009G210800, Sobic.004G241700, Sobic.006G100400, Sobic.002G322100, Sobic.004G348000, Sobic.001G091200,
Sobic.004G191800, Sobic.006G077700, Sobic.002G283900, Sobic.004G278700, Sobic.001G118400, Sobic.006G108766, Sobic.002G274900, Sobic.003G234400, Sobic.004G014200, Sobic.005G017100, Sobic.008G085300, Sobic.010G063700, Sobic.005G166200, Sobic.004G133900, Sobic.003G093100, Sobic.004G049800, Sobic.002G175400, Sobic.001G379700, Sobic.008G179600, Sobic.003G029100, Sobic.008G136800, Sobic.002G246800, Sobic.002G371600, Sobic.005G073800, Sobic.003G314200,
Sobic.004G075900, Sobic.002G175050, Sobic.003G291050, Sobic.010G120400, Sobic.003G362400, Sobic.006G011350, Sobic.005G150900, Sobic.001G179620, Sobic.003G285000, Sobic.003G154900, Sobic.010G054800, Sobic.007G163200, Sobic.002G116300, Sobic.007G054800, Sobic.002G160600, Sobic.002G417201, Sobic.003G054900, Sobic.009G035100, Sobic.005G165032, Sobic.001G414100, Sobic.006G184300, Sobic.007G028001, Sobic.010G233100, Sobic.004G169100, Sobic.002G143700,
Sobic.002G076400, Sobic.002G009800, Sobic.002G179700, Sobic.009G215901, Sobic.003G396800, Sobic.009G066400, Sobic.001G267100, Sobic.010G088800, Sobic.007G111901, Sobic.002G040550, Sobic.002G402366, Sobic.003G198850, Sobic.008G048400, Sobic.003G050100, Sobic.002G341800, Sobic.001G207000, Sobic.004G168900, Sobic.001G052100, Sobic.009G012550, Sobic.002G280400, Sobic.002G166300, Sobic.008G074200, Sobic.004G087600, Sobic.004G219100, Sobic.007G015600,
Sobic.007G032100, Sobic.002G014100, Sobic.007G065100, Sobic.003G189100, Sobic.001G326800, Sobic.005G027680, Sobic.002G228500, Sobic.007G033900, Sobic.010G064700, Sobic.004G216500, Sobic.002G279800, Sobic.002G014600, Sobic.001G111700, Sobic.006G245800, Sobic.003G226000, Sobic.002G213900, Sobic.001G436200, Sobic.001G335400, Sobic.001G373100, Sobic.004G046300, Sobic.010G098400, Sobic.002G011800, Sobic.008G127800, Sobic.001G489800, Sobic.008G090100,
Sobic.002G286200, Sobic.005G156500, Sobic.006G099650, Sobic.002G249800, Sobic.002G115400, Sobic.004G162800, Sobic.010G121300, Sobic.008G001500, Sobic.009G194801, Sobic.006G206800, Sobic.004G286100, Sobic.009G100300, Sobic.006G163100, Sobic.009G055200, Sobic.001G296800, Sobic.006G219100, Sobic.002G278600, Sobic.002G101000, Sobic.010G166900, Sobic.004G052700, Sobic.010G187500, Sobic.009G010800, Sobic.001G540900, Sobic.001G013400, Sobic.007G061800,
Sobic.001G515300, Sobic.001G149100, Sobic.004G330600, Sobic.008G136000, Sobic.010G063566, Sobic.003G157100, Sobic.001G284500, Sobic.007G204100, Sobic.004G054100, Sobic.009G047033, Sobic.010G015900, Sobic.003G201850, Sobic.004G312100, Sobic.007G107000, Sobic.004G239200, Sobic.001G460500, Sobic.010G135000, Sobic.004G165500, Sobic.006G080100, Sobic.006G217200, Sobic.005G163866, Sobic.010G124900, Sobic.009G021100, Sobic.009G031900, Sobic.003G233800,
Sobic.007G171000, Sobic.004G162900, Sobic.002G076866, Sobic.004G293800, Sobic.008G154600, Sobic.002G092801, Sobic.002G301100, Sobic.007G006900, Sobic.003G063500, Sobic.002G382100, Sobic.001G343100, Sobic.006G078100, Sobic.009G175500, Sobic.010G047900, Sobic.002G357500, Sobic.010G222050, Sobic.009G002500, Sobic.008G007700, Sobic.010G244800, Sobic.006G163900, Sobic.002G029000, Sobic.005G009900, Sobic.007G062600, Sobic.009G249500, Sobic.002G193500,
Sobic.006G017332, Sobic.001G331500, Sobic.004G093500, Sobic.001G158200, Sobic.003G047700, Sobic.002G300500, Sobic.001G498400, Sobic.010G226600, Sobic.010G040700, Sobic.001G117000, Sobic.004G012800, Sobic.002G408900, Sobic.010G040600, Sobic.009G075100, Sobic.008G135000, Sobic.010G261500, Sobic.007G193300, Sobic.002G225000, Sobic.001G133900, Sobic.001G475701, Sobic.004G025800, Sobic.001G215400, Sobic.003G181000, Sobic.004G184900, Sobic.001G261597,
Sobic.008G077500, Sobic.005G179500, Sobic.001G100501, Sobic.007G162901, Sobic.003G134800, Sobic.004G281750, Sobic.010G236100, Sobic.002G067100, Sobic.004G109900, Sobic.004G225400, Sobic.005G100200, Sobic.010G107400, Sobic.003G404100, Sobic.003G079466, Sobic.002G060450, Sobic.003G189466, Sobic.009G082550, Sobic.008G173800, Sobic.002G302000, Sobic.010G000300, Sobic.001G447300, Sobic.008G022600, Sobic.003G297000, Sobic.010G180550, Sobic.009G218200,
Sobic.001G134900, Sobic.001G399800, Sobic.007G219400, Sobic.004G347866, Sobic.010G030000, Sobic.006G232200, Sobic.009G130200, Sobic.006G278700, Sobic.003G392600, Sobic.002G416150, Sobic.010G235800, Sobic.008G044900, Sobic.003G394600, Sobic.009G161600, Sobic.003G235200, Sobic.001G415700, Sobic.007G066508, Sobic.001G417500, Sobic.005G100700, Sobic.003G143401, Sobic.007G116600, Sobic.010G232200, Sobic.008G155400, Sobic.001G261569, Sobic.009G015900,
Sobic.001G314300, Sobic.002G306201, Sobic.005G061000, Sobic.009G168900, Sobic.003G049500, Sobic.005G060300, Sobic.007G202600, Sobic.005G059900, Sobic.006G016200, Sobic.009G112400, Sobic.002G176400, Sobic.008G147300, Sobic.007G158200, Sobic.004G113850, Sobic.006G180300, Sobic.003G066600, Sobic.006G252200, Sobic.003G355000, Sobic.005G142400, Sobic.004G209600, Sobic.006G167400, Sobic.006G073400, Sobic.007G048101, Sobic.005G156800, Sobic.003G406900,
Sobic.008G153801, Sobic.003G025600, Sobic.001G453100, Sobic.008G159000, Sobic.009G189501, Sobic.004G120300, Sobic.008G064700, Sobic.001G264901, Sobic.002G067300, Sobic.003G221900, Sobic.010G037300, Sobic.010G230200, Sobic.002G206500, Sobic.007G147700, Sobic.008G189900, Sobic.001G305600, Sobic.010G182700, Sobic.004G159200, Sobic.005G113766, Sobic.004G065100, Sobic.009G245200, Sobic.002G073100, Sobic.002G392300, Sobic.001G146000, Sobic.001G497300,
Sobic.K001301, Sobic.001G176200, Sobic.002G411500, Sobic.002G017000, Sobic.010G252700, Sobic.001G188500, Sobic.002G095600, Sobic.003G211266, Sobic.003G099600, Sobic.002G180800, Sobic.010G278900, Sobic.004G150700, Sobic.002G083266, Sobic.004G275600, Sobic.002G271700, Sobic.010G210500, Sobic.004G050800, Sobic.001G312400, Sobic.004G144800, Sobic.004G003401, Sobic.006G187401, Sobic.003G248100, Sobic.002G378700, Sobic.007G204700, Sobic.005G125950,
Sobic.009G195400, Sobic.004G226700, Sobic.004G106200, Sobic.004G318600, Sobic.004G099800, Sobic.006G219150, Sobic.009G245101, Sobic.003G093800, Sobic.001G004800, Sobic.003G176600, Sobic.001G152800, Sobic.001G226000, Sobic.004G290200, Sobic.007G082700, Sobic.007G186800, Sobic.003G051700, Sobic.001G017600, Sobic.010G072500, Sobic.008G088875, Sobic.001G537800, Sobic.004G111800, Sobic.001G088600, Sobic.005G124700, Sobic.002G388400, Sobic.007G081100,
Sobic.004G207800, Sobic.001G340100, Sobic.002G208400, Sobic.009G256800, Sobic.005G143000, Sobic.002G112700, Sobic.001G142600, Sobic.003G012750, Sobic.003G077600, Sobic.006G233700, Sobic.002G381750, Sobic.003G079750, Sobic.006G002300, Sobic.006G001100, Sobic.001G081000, Sobic.010G262550, Sobic.008G155000, Sobic.001G060500, Sobic.004G104300, Sobic.008G124733, Sobic.002G092400, Sobic.003G182501, Sobic.009G132100, Sobic.008G015400, Sobic.002G187350,
Sobic.007G155100, Sobic.010G052000, Sobic.005G080400, Sobic.003G318300, Sobic.006G256900, Sobic.003G343700, Sobic.009G222600, Sobic.009G111301, Sobic.010G224900, Sobic.006G109650, Sobic.009G047900, Sobic.001G290300, Sobic.007G107950, Sobic.003G321101, Sobic.001G166300, Sobic.006G144400, Sobic.005G054401, Sobic.010G058650, Sobic.010G206700, Sobic.001G418100, Sobic.001G158900, Sobic.001G071300, Sobic.001G123900, Sobic.008G179500, Sobic.010G185200,
Sobic.003G235700, Sobic.002G274000, Sobic.007G113101, Sobic.010G214100, Sobic.005G125000, Sobic.004G280100, Sobic.002G343901, Sobic.006G111700, Sobic.009G255200, Sobic.009G176000, Sobic.010G043400, Sobic.004G315300, Sobic.002G092901, Sobic.010G074940, Sobic.001G225200, Sobic.001G255866, Sobic.001G033900, Sobic.002G213050, Sobic.006G123900, Sobic.001G471400, Sobic.007G042900, Sobic.002G394000, Sobic.009G184100, Sobic.003G051400, Sobic.001G284450,
Sobic.007G082300, Sobic.010G061400, Sobic.005G052700, Sobic.008G054600, Sobic.002G077100, Sobic.005G035600, Sobic.007G063000, Sobic.010G131500, Sobic.003G307600, Sobic.001G060200, Sobic.002G154300, Sobic.010G186300, Sobic.002G339900, Sobic.003G045400, Sobic.004G348100, Sobic.009G010400, Sobic.001G316100, Sobic.001G152600, Sobic.008G043450, Sobic.004G216600, Sobic.002G060400, Sobic.001G043500, Sobic.008G181000, Sobic.002G126200, Sobic.008G105300,
Sobic.003G205700, Sobic.009G110700, Sobic.005G099600, Sobic.003G432200, Sobic.002G108500, Sobic.001G466800, Sobic.003G375800, Sobic.005G100900, Sobic.002G412300, Sobic.005G056500, Sobic.003G147800, Sobic.003G039000, Sobic.002G129800, Sobic.001G193800, Sobic.008G129200, Sobic.010G097200, Sobic.009G151700, Sobic.002G353500, Sobic.005G210350, Sobic.007G181701, Sobic.004G108600, Sobic.010G100700, Sobic.005G150300, Sobic.009G003300, Sobic.003G078400,
Sobic.009G064700, Sobic.004G313300, Sobic.002G077900, Sobic.005G170500, Sobic.008G061500, Sobic.006G259800, Sobic.008G111500, Sobic.006G226000, Sobic.003G445500, Sobic.008G187200, Sobic.003G426800, Sobic.006G105800, Sobic.010G259400, Sobic.006G088100, Sobic.004G084400, Sobic.010G092100, Sobic.010G027800, Sobic.002G398600, Sobic.003G422900, Sobic.003G031750, Sobic.001G305400, Sobic.010G080600, Sobic.008G014100, Sobic.003G245000, Sobic.010G030700,
Sobic.002G298100, Sobic.002G087600, Sobic.001G098400, Sobic.009G220800, Sobic.007G139800, Sobic.002G039900, Sobic.001G170700, Sobic.002G427550, Sobic.001G035900, Sobic.009G139900, Sobic.002G048001, Sobic.001G075000, Sobic.001G254200, Sobic.004G021400, Sobic.006G092800, Sobic.003G309050, Sobic.006G178400, Sobic.002G338400, Sobic.007G172900, Sobic.008G055600, Sobic.008G189600, Sobic.009G174900, Sobic.003G366600, Sobic.002G111000, Sobic.006G153200,
Sobic.008G170500, Sobic.002G095700, Sobic.001G415100, Sobic.004G174800, Sobic.004G243900, Sobic.006G209700, Sobic.009G014900, Sobic.010G159000, Sobic.001G183100, Sobic.005G117700, Sobic.002G362900, Sobic.009G109925, Sobic.003G390700, Sobic.009G007200, Sobic.001G310000, Sobic.006G138300, Sobic.007G177100, Sobic.001G286050, Sobic.002G180000, Sobic.006G012900, Sobic.003G356850, Sobic.003G320300, Sobic.001G243666, Sobic.009G080700, Sobic.004G077400,
Sobic.003G281000, Sobic.003G150000, Sobic.009G177300, Sobic.004G041500, Sobic.002G184700, Sobic.002G004800, Sobic.010G118500, Sobic.001G510700, Sobic.003G121900, Sobic.K010000, Sobic.009G254600, Sobic.009G163900, Sobic.001G457100, Sobic.006G158332, Sobic.009G241100, Sobic.003G322466, Sobic.003G436300, Sobic.007G066566, Sobic.009G081800, Sobic.002G027500, Sobic.008G137100, Sobic.010G204100, Sobic.002G039700, Sobic.010G245300, Sobic.002G053350,
Sobic.001G040900, Sobic.009G086200, Sobic.004G171300, Sobic.007G128100, Sobic.002G243200, Sobic.010G002800, Sobic.003G350100, Sobic.005G048800, Sobic.002G179100, Sobic.007G204200, Sobic.008G137000, Sobic.005G163700, Sobic.004G078400, Sobic.003G337500, Sobic.008G048966, Sobic.002G246900, Sobic.006G239800, Sobic.002G425200, Sobic.006G028000, Sobic.004G162500, Sobic.005G157866, Sobic.002G045100, Sobic.008G078600, Sobic.010G058600, Sobic.003G243000,
Sobic.007G023300, Sobic.004G186800, Sobic.001G102700, Sobic.010G230600, Sobic.007G216001, Sobic.007G182000, Sobic.002G420100, Sobic.003G424000, Sobic.003G102000, Sobic.003G014832, Sobic.003G433000, Sobic.002G425600, Sobic.002G290000, Sobic.001G281100, Sobic.004G283201, Sobic.007G083100, Sobic.001G468700, Sobic.007G168700, Sobic.005G088500, Sobic.004G329500, Sobic.009G238900, Sobic.008G000400, Sobic.005G069500, Sobic.004G193350, Sobic.005G194900,
Sobic.002G053200, Sobic.010G250000, Sobic.010G091333, Sobic.003G207900, Sobic.010G048800, Sobic.003G344050, Sobic.007G177500, Sobic.008G045000, Sobic.001G042200, Sobic.001G237200, Sobic.010G046500, Sobic.001G326100, Sobic.005G106900, Sobic.002G218600, Sobic.006G086600, Sobic.005G090900, Sobic.002G196700, Sobic.007G046100, Sobic.001G246101, Sobic.002G107532, Sobic.003G354850, Sobic.006G244600, Sobic.001G261900, Sobic.002G292900, Sobic.004G123400,
Sobic.006G018400, Sobic.004G003501, Sobic.002G096501, Sobic.001G438100, Sobic.001G332500, Sobic.001G519000, Sobic.002G151400, Sobic.006G215900, Sobic.005G007000, Sobic.009G066500, Sobic.001G041600, Sobic.002G028201, Sobic.001G421000, Sobic.002G050000, Sobic.006G221800, Sobic.004G068600, Sobic.004G088900, Sobic.002G300900, Sobic.001G161800, Sobic.007G114600, Sobic.008G189700, Sobic.005G139300, Sobic.002G073700, Sobic.002G305100, Sobic.009G153333,
Sobic.001G494900, Sobic.001G493400, Sobic.008G009300, Sobic.001G059100, Sobic.010G200400, Sobic.009G051900, Sobic.004G182800, Sobic.005G144450, Sobic.002G204000, Sobic.003G200900, Sobic.010G000700, Sobic.010G051200, Sobic.002G194000, Sobic.006G065850, Sobic.003G443900, Sobic.004G040350, Sobic.001G158600, Sobic.001G293200, Sobic.001G262000, Sobic.002G293700, Sobic.007G085600, Sobic.008G120132, Sobic.005G095332, Sobic.003G070500, Sobic.010G181800,
Sobic.010G037701, Sobic.005G002900, Sobic.010G108401, Sobic.006G107600, Sobic.006G278600, Sobic.007G198600, Sobic.003G328300, Sobic.007G176800, Sobic.002G084800, Sobic.009G046500, Sobic.001G171100, Sobic.002G244500, Sobic.004G067200, Sobic.004G248900, Sobic.006G147101, Sobic.004G051100, Sobic.002G256800, Sobic.010G087100, Sobic.009G004300, Sobic.007G023600, Sobic.004G333900, Sobic.002G014900, Sobic.010G244900, Sobic.010G086200, Sobic.001G180700,
Sobic.001G186401, Sobic.002G051600, Sobic.009G014266, Sobic.004G274000, Sobic.002G396000, Sobic.003G414600, Sobic.005G037850, Sobic.003G381900, Sobic.009G076900, Sobic.007G102500, Sobic.008G011400, Sobic.005G170700, Sobic.006G179700, Sobic.003G033700, Sobic.003G351300, Sobic.010G030800, Sobic.007G097900, Sobic.004G050300, Sobic.002G040500, Sobic.010G001400, Sobic.005G072100, Sobic.004G047800, Sobic.002G088700, Sobic.002G313600, Sobic.005G167800,
Sobic.002G304700, Sobic.007G009000, Sobic.009G082600, Sobic.K007100, Sobic.004G260400, Sobic.002G365400, Sobic.002G034100, Sobic.004G166500, Sobic.008G068500, Sobic.002G252500, Sobic.001G040600, Sobic.007G012300, Sobic.007G192300, Sobic.002G342300, Sobic.009G139700, Sobic.005G050100, Sobic.008G133400, Sobic.009G243900, Sobic.004G102000, Sobic.001G201200, Sobic.002G223200, Sobic.007G142000, Sobic.008G049200, Sobic.007G149300, Sobic.001G261521,
Sobic.007G104866, Sobic.003G277600, Sobic.006G274866, Sobic.005G139750, Sobic.006G019300, Sobic.010G098500, Sobic.005G099200, Sobic.009G162401, Sobic.002G262200, Sobic.004G003000, Sobic.001G025201, Sobic.007G161700, Sobic.007G188600, Sobic.004G156800, Sobic.010G187000, Sobic.002G241900, Sobic.003G222000, Sobic.010G206100, Sobic.007G083000, Sobic.004G127132, Sobic.003G160700, Sobic.003G130500, Sobic.003G023732, Sobic.002G367900, Sobic.010G004100,
Sobic.004G281200, Sobic.003G224300, Sobic.001G485300, Sobic.005G211400, Sobic.010G024800, Sobic.009G242800, Sobic.010G081300, Sobic.007G194900, Sobic.009G021900, Sobic.003G421700, Sobic.010G070200, Sobic.004G154400, Sobic.004G183300, Sobic.002G298800, Sobic.001G238600, Sobic.002G054901, Sobic.007G217600, Sobic.004G239901, Sobic.006G023000, Sobic.001G107500, Sobic.005G009600, Sobic.002G192101, Sobic.009G053001, Sobic.001G370100, Sobic.007G029000,
Sobic.005G128100, Sobic.006G045200, Sobic.009G122350, Sobic.006G227900, Sobic.002G088500, Sobic.001G282900, Sobic.001G299800, Sobic.003G403300, Sobic.003G249400, Sobic.001G146301, Sobic.010G068800, Sobic.001G013500, Sobic.002G321600, Sobic.009G022200, Sobic.005G064000, Sobic.009G232100, Sobic.002G356800, Sobic.010G169300, Sobic.005G151400, Sobic.005G008101, Sobic.003G143700, Sobic.010G184500, Sobic.004G026900, Sobic.001G243901, Sobic.010G267300,
Sobic.002G095200, Sobic.004G289000, Sobic.005G208700, Sobic.009G088300, Sobic.004G115500, Sobic.006G049600, Sobic.010G227900, Sobic.005G067000, Sobic.009G030800, Sobic.004G280800, Sobic.010G232900, Sobic.005G127500, Sobic.004G133000, Sobic.005G217400, Sobic.002G175550, Sobic.005G155500, Sobic.001G337800, Sobic.001G284700, Sobic.001G036050, Sobic.K023400, Sobic.009G156600, Sobic.006G152000, Sobic.004G050200, Sobic.002G110400, Sobic.002G038733,
Sobic.005G069900, Sobic.001G021900, Sobic.007G156000, Sobic.010G249500, Sobic.002G217133, Sobic.008G163900, Sobic.008G103200, Sobic.004G325766, Sobic.003G140900, Sobic.001G126100, Sobic.002G057550, Sobic.007G186200, Sobic.001G247300, Sobic.002G119400, Sobic.002G142700, Sobic.010G189000, Sobic.005G096300, Sobic.008G056200, Sobic.008G005700, Sobic.008G106301, Sobic.004G136701, Sobic.002G358000, Sobic.007G047900, Sobic.001G543900, Sobic.010G064200,
Sobic.006G064300, Sobic.003G383800, Sobic.003G370800, Sobic.010G191900, Sobic.004G089901, Sobic.002G011300, Sobic.003G211000, Sobic.001G383100, Sobic.002G142132, Sobic.001G065700, Sobic.008G172900, Sobic.005G068500, Sobic.010G014900, Sobic.007G094000, Sobic.003G413000, Sobic.001G284400, Sobic.002G312200, Sobic.005G100400, Sobic.010G221200, Sobic.001G007200, Sobic.005G089400, Sobic.003G110866, Sobic.010G046900, Sobic.004G103600, Sobic.010G275200,
Sobic.006G104800, Sobic.001G453400, Sobic.007G166400, Sobic.003G254900, Sobic.006G079800, Sobic.004G138800, Sobic.001G265400, Sobic.008G055300, Sobic.008G132550, Sobic.010G241600, Sobic.007G106500, Sobic.010G223700, Sobic.001G281500, Sobic.007G211100, Sobic.002G068600, Sobic.002G126800, Sobic.002G072100, Sobic.005G008500, Sobic.005G212400, Sobic.001G321700, Sobic.005G112800, Sobic.010G147966, Sobic.008G128600, Sobic.010G048933, Sobic.004G265066,
Sobic.004G328100, Sobic.007G142801, Sobic.003G179100, Sobic.003G417600, Sobic.010G009400, Sobic.010G017200, Sobic.003G038700, Sobic.004G300100, Sobic.008G036200, Sobic.004G282500, Sobic.002G363300, Sobic.009G253101, Sobic.010G153300, Sobic.009G113900, Sobic.001G435600, Sobic.006G077000, Sobic.001G001132, Sobic.007G077300, Sobic.005G073101, Sobic.006G074000, Sobic.004G006300, Sobic.005G226600, Sobic.003G429650, Sobic.002G180300, Sobic.007G020400,
Sobic.002G181132, Sobic.001G311100, Sobic.010G053100, Sobic.006G058300, Sobic.002G002100, Sobic.002G407500, Sobic.004G343000
